Pathway: Nicotinate and nicotinamide metabolism - Shewanella aegiceratis
KEGG pathway saeg00760
Organism: Shewanella aegiceratis (Prokaryotes > Bacteria > other Gammaproteobacteria > Shewanella)
Projected from a reference pathway through KEGG orthologs, so not all of it need apply to this organism.
Class: Metabolism > Metabolism of cofactors and vitamins

[NAD biosynthesis, aspartate => quinolinate => NAD (module M00115, complete in this genome)]
(1) L-Aspartate => Iminoaspartate. L-Aspartate + Oxygen <=> Iminoaspartate + Hydrogen peroxide (R00481, EC 1.4.3.16). Catalysed by L-aspartate oxidase: nadB (K0H80_05210).
(2) Iminoaspartate => Quinolinate. Quinolinate + 2 H2O + Orthophosphate <=> Iminoaspartate + Glycerone phosphate (R04292, EC 2.5.1.72). Catalysed by quinolinate synthase: nadA (K0H80_09800).
(3) Quinolinate => Nicotinate D-ribonucleotide. Nicotinate D-ribonucleotide + Diphosphate + CO2 <=> Quinolinate + 5-Phospho-alpha-D-ribose 1-diphosphate (R03348, EC 2.4.2.19). Catalysed by nicotinate-nucleotide pyrophosphorylase (carboxylating): nadC (K0H80_17525).
(4) Nicotinate D-ribonucleotide <=> Deamino-NAD+. ATP + Nicotinate D-ribonucleotide <=> Diphosphate + Deamino-NAD+ (R03005, EC 2.7.7.18). Catalysed by nicotinate-nucleotide adenylyltransferase: nadD (K0H80_15005).
(5) Deamino-NAD+ => NAD+. ATP + Deamino-NAD+ + Ammonia <=> AMP + Diphosphate + NAD+ (R00189, EC 6.3.1.5). Catalysed by NAD+ synthase: nadE (K0H80_07425).

[Further reactions]
  Succinate semialdehyde => Succinate. Succinate semialdehyde + NAD+ + H2O <=> Succinate + NADH + H+ (R00713, EC 1.2.1.16). Catalysed by succinate-semialdehyde dehydrogenase / glutarate-semialdehyde dehydrogenase: K0H80_16245.
  Succinate semialdehyde => Succinate. Succinate semialdehyde + NADP+ + H2O <=> Succinate + NADPH + H+ (R00714, EC 1.2.1.16, 1.2.1.79). Catalysed by succinate-semialdehyde dehydrogenase / glutarate-semialdehyde dehydrogenase: K0H80_16245.
  Nicotinate D-ribonucleotide => Nicotinate D-ribonucleoside. Nicotinate D-ribonucleotide + H2O <=> Nicotinate D-ribonucleoside + Orthophosphate (R03346, EC 3.1.3.5). Catalysed by 5'-nucleotidase: K0H80_06385; 5'-nucleotidase: K0H80_07670; 5'/3'-nucleotidase: surE (K0H80_06040); 5'-nucleotidase / UDP-sugar diphosphatase: ushA (K0H80_10885).
  Nicotinate D-ribonucleoside <=> Nicotinate. Nicotinate D-ribonucleoside + Orthophosphate <=> Nicotinate + alpha-D-Ribose 1-phosphate + H+ (R02295, EC 2.4.2.1). Catalysed by purine-nucleoside phosphorylase: deoD (K0H80_14360).
  Deamino-NAD+ => Nicotinate D-ribonucleotide. Deamino-NAD+ + H2O <=> AMP + Nicotinate D-ribonucleotide (R03004, EC 3.6.1.9). Catalysed by nucleoside triphosphate diphosphatase: mazG (K0H80_06005).
  NAD+ => Nicotinamide D-ribonucleotide. NAD+ + H2O <=> AMP + Nicotinamide D-ribonucleotide (R00103, EC 3.6.1.9). Catalysed by nucleoside triphosphate diphosphatase: mazG.
  Nicotinamide D-ribonucleotide <=> NAD+. ATP + Nicotinamide D-ribonucleotide <=> Diphosphate + NAD+ (R00137, EC 2.7.7.18). Catalysed by nicotinate-nucleotide adenylyltransferase: nadD.
  NAD+ => NADP+. ATP + NAD+ <=> ADP + NADP+ (R00104, EC 2.7.1.23). Catalysed by NAD+ kinase: nadK (K0H80_14150).
  NAD+ => Nicotinamide. NAD+ + Histone N6-acetyl-L-lysine + H2O <=> Nicotinamide + Histone-L-lysine + O-Acetyl-ADP-ribose + H+ (R10633, EC 2.3.1.286). Catalysed by NAD-dependent protein deacetylase/lipoamidase: cobB (K0H80_08460).
  NAD+ => Nicotinamide. NAD+ + Protein N6-acetyl-L-lysine + H2O <=> Nicotinamide + Protein lysine + O-Acetyl-ADP-ribose + H+ (R10634, EC 2.3.1.286). Catalysed by NAD-dependent protein deacetylase/lipoamidase: cobB.
  NAD+ <=> NADP+. NADPH + NAD+ + H+ <=> NADP+ + NADH + H+ (R13176, EC 7.1.1.1). Catalysed by proton-translocating NAD(P)+ transhydrogenase subunit alpha: K0H80_03370, K0H80_03375; proton-translocating NAD(P)+ transhydrogenase subunit beta: K0H80_03365.
  Nicotinamide D-ribonucleotide => Nicotinate D-ribonucleotide. Nicotinamide D-ribonucleotide + H2O <=> Nicotinate D-ribonucleotide + Ammonia (R02322, EC 3.5.1.42). Catalysed by nicotinamide-nucleotide amidase: K0H80_01045.
  Nicotinamide D-ribonucleotide => Nicotinamide-beta-riboside. Nicotinamide D-ribonucleotide + H2O <=> Nicotinamide-beta-riboside + Orthophosphate (R02323, EC 3.1.3.5). Catalysed by 5'-nucleotidase: K0H80_06385; 5'-nucleotidase: K0H80_07670; 5'/3'-nucleotidase: surE; 5'-nucleotidase / UDP-sugar diphosphatase: ushA.
  Nicotinamide-beta-riboside <=> Nicotinamide. Nicotinamide-beta-riboside + Orthophosphate <=> Nicotinamide + alpha-D-Ribose 1-phosphate (R02294, EC 2.4.2.1). Catalysed by purine-nucleoside phosphorylase: deoD.

[Modules complete in this genome]
  NAD biosynthesis, aspartate => quinolinate => NAD (M00115)
